Tyrosine, Tryptophan, and Phenylalanine Metabolism in Rubellimicrobium thermophilum DSM 16684
Subsystem of EMBL GEMs Rubellimicrobium thermophilum DSM 16684, a genome-scale metabolic model of Rubellimicrobium thermophilum DSM 16684. It holds 18 reactions and 17 genes.
The model file names no subsystems; reactions are grouped by the subsystem or pathway that their identifiers have in BiGG, VMH, KEGG or MetaCyc, so a group may be only a fragment of its pathway.

reaction | equation | compartment | EC | gene rule | PMID
DDPA: 3-deoxy-D-arabino-heptulosonate 7-phosphate synthetase | D-Erythrose 4-phosphate + H2O + Phosphoenolpyruvate -> 2-Dehydro-3-deoxy-D-arabino-heptonate 7-phosphate + Phosphate | cytosol | 2.5.1.54 | - | -
DHQS: 3-dehydroquinate synthase | 2-Dehydro-3-deoxy-D-arabino-heptonate 7-phosphate -> 3-Dehydroquinate + Phosphate | cytosol | 4.2.3.4 | WP_021097085.1 | -
DHQTi: 3-dehydroquinate dehydratase, irreversible | 3-Dehydroquinate -> 3-Dehydroshikimate + H2O | cytosol | 4.2.1.10 | WP_084465037.1 | -
SHK3Dr: Shikimate dehydrogenase | 3-Dehydroshikimate + H+ + NADPH <-> NADP+ + Shikimate | cytosol | 1.1.1.282 | WP_021098881.1 | -
SHKK: Shikimate kinase | ATP + Shikimate -> ADP + H+ + Shikimate 5-phosphate | cytosol | 2.7.1.71 | WP_021097086.1 | -
PSCVT: 3-phosphoshikimate 1-carboxyvinyltransferase | Phosphoenolpyruvate + Shikimate 5-phosphate <-> 5-O-(1-Carboxyvinyl)-3-phosphoshikimate + Phosphate | cytosol | 2.5.1.19 | WP_021096679.1 | -
CHORS: Chorismate synthase | 5-O-(1-Carboxyvinyl)-3-phosphoshikimate -> Chorismate + Phosphate | cytosol | 4.2.3.5 | WP_021099368.1 | -
ANS: Anthranilate synthase | Chorismate + L-Glutamine -> Anthranilate + L-Glutamate + H+ + Pyruvate | cytosol | 4.1.3.27 | - | -
ANPRT: Anthranilate phosphoribosyltransferase | Anthranilate + 5-Phospho-alpha-D-ribose 1-diphosphate -> Diphosphate + N-(5-Phospho-D-ribosyl)anthranilate | cytosol | 2.4.2.18 | WP_021096275.1 | -
PRAIi: Phosphoribosylanthranilate isomerase (irreversible) | N-(5-Phospho-D-ribosyl)anthranilate -> 1-(2-Carboxyphenylamino)-1-deoxy-D-ribulose 5-phosphate | cytosol | 5.3.1.24 | - | -
IGPS: Indole-3-glycerol-phosphate synthase | 1-(2-Carboxyphenylamino)-1-deoxy-D-ribulose 5-phosphate + H+ -> C'-(3-Indolyl)-glycerol 3-phosphate + CO2 + H2O | cytosol | 4.1.1.48 | WP_021097713.1 | -
TRPS3: Tryptophan synthase (indoleglycerol phosphate) | C'-(3-Indolyl)-glycerol 3-phosphate -> Glyceraldehyde 3-phosphate + Indole | cytosol | 4.2.1.20 | - | -
TRPS2: Tryptophan synthase (indole) | Indole + L-Serine -> H2O + L-Tryptophan | cytosol | 4.2.1.20 | WP_021096690.1 | -
PHETA1: Phenylalanine transaminase | 2-Oxoglutarate + L-Phenylalanine <-> L-Glutamate + Phenylpyruvate | cytosol | 2.6.1.9 | WP_021097494.1 or WP_021097586.1 or WP_021098793.1 or WP_021099338.1 or WP_040644865.1 | -
TYRTA: Tyrosine transaminase | 2-Oxoglutarate + L-Tyrosine <-> 3-(4-Hydroxyphenyl)pyruvate + L-Glutamate | cytosol | 2.6.1.1, 2.6.1.5, 2.6.1.57 | WP_021097494.1 or WP_021097586.1 or WP_021099338.1 or WP_040644865.1 | -
CHORM: Chorismate mutase | Chorismate -> Prephenate | cytosol | 5.4.99.5 | WP_021097656.1 | -
PPND: Prephenate dehydrogenase | NAD+ + Prephenate -> 3-(4-Hydroxyphenyl)pyruvate + CO2 + NADH | cytosol | 1.3.1.12 | WP_021096679.1 or WP_021097656.1 or WP_040645411.1 | -
PPNDH: Prephenate dehydratase | H+ + Prephenate -> CO2 + H2O + Phenylpyruvate | cytosol | 4.2.1.91 | WP_084465062.1 | -